Murein Biosynthesis in Defluviitalea phaphyphila Alg1
Subsystem of EMBL GEMs Defluviitalea phaphyphila Alg1, a genome-scale metabolic model of Defluviitalea phaphyphila Alg1. It holds 3 reactions and 2 genes.
The model file names no subsystems; reactions are grouped by the subsystem or pathway that their identifiers have in BiGG, VMH, KEGG or MetaCyc, so a group may be only a fragment of its pathway.

1. Murein polymerizing transglycosylase (MPTG)
   2 Undecaprenyl-diphospho-N-acetylmuramoyl-(N-acetylglucosamine)-L-ala-D-glu-meso-2,6-diaminopimeloyl-D-ala-D-ala [cytosol] → 2 H+ [cytosol] + 2 Undecaprenyl diphosphate [cytosol] + Two linked disacharide pentapeptide murein units (uncrosslinked, middle of chain) [periplasm]
   Genes: WP_058485630.1

2. Murein crosslinking transpeptidase 1B:(A2pm->A2pm) (periplasm) (MCTP1Bpp)
   Two linked disacharide pentapeptide murein units (uncrosslinked, middle of chain) → D-Alanyl-D-alanine + Two disacharide linked murein units, pentapeptide corsslinked tripeptide (A2pm->A2pm) (middle of chain)  (periplasm)
   Genes: WP_058485050.1

3. Murein L,D-carboxypeptidase (murein5px3p) (periplasm) (MLDCP3App), EC 3.4.17.13
   H2O + Two disacharide linked murein units, pentapeptide corsslinked tripeptide (A2pm->A2pm) (middle of chain) → D-Alanyl-D-alanine + Two disacharide linked murein units, tripeptide crosslinked tripeptide (A2pm->A2pm) (middle of chain)  (periplasm)